Sterol Biosynthesis in Rhodanobacter denitrificans 2APBS1
Subsystem of EMBL GEMs Rhodanobacter denitrificans 2APBS1, a genome-scale metabolic model of Rhodanobacter denitrificans 2APBS1. It holds 3 reactions and 2 genes.
The model file names no subsystems; reactions are grouped by the subsystem or pathway that their identifiers have in BiGG, VMH, KEGG or MetaCyc, so a group may be only a fragment of its pathway.

1. Mevalonate kinase  gtp (MEVK3), EC 2.7.1.36
   GTP + R Mevalonate -> GDP + H+ + R 5 Phosphomevalonate  (cytosol)

2. Phosphomevalonate kinase (PMEVK), EC 2.7.4.2
   ATP + R 5 Phosphomevalonate -> ADP + R 5 Diphosphomevalonate  (cytosol)
   Genes: WP_015449201.1

3. Diphosphomevalonate decarboxylase (DPMVD), EC 4.1.1.33
   ATP + R 5 Diphosphomevalonate -> ADP + CO2 + Isopentenyl diphosphate + Phosphate  (cytosol)
   Genes: WP_015449200.1

Genes: WP_015449200.1, WP_015449201.1